(S)-allantoin degradation in Rhizophagus clarus

Class: Nitrogen metabolism. Proteins placed by automatic annotation (unreviewed entries).

Sub-pathway: allantoate from (S)-allantoin
Step 1 of 1: allantoinase (EC 3.5.2.5). Genes: RclHR1_17080003 (A0A2Z6QY52)
  (S)-allantoin + H2O = allantoate + H(+) [RHEA:17029]
